MapMan bin: Vesicle trafficking > ER export trafficking > Coat protein II (COPII) coatomer machinery > coat protein recruiting > guanyl-nucleotide exchange factor (Sec12)
Species: Secale cereale
Database: MapMan bin assignment (PLAZA 5.0)
Identifier: 22.1.1.2.2
Parent bin: Vesicle trafficking > ER export trafficking > Coat protein II (COPII) coatomer machinery > coat protein recruiting

Genes assigned to this bin (2):
- GWHGASIY041375
- GWHGASIY041380
